One subsystem of EMBL GEMs Hyphomonas adhaerens MHS 3, a genome-scale metabolic model of Hyphomonas adhaerens MHS 3: 9 reactions and 6 genes.
The model file names no subsystems; reactions are grouped by the subsystem or pathway that their identifiers have in BiGG, VMH, KEGG or MetaCyc, so a group may be only a fragment of its pathway.

1. Dihydroxy acid dehydratase  2 3 dihydroxy 3 methylpentanoate
   (R)-2,3-Dihydroxy-3-methylpentanoate → H2O + R 2 Oxo 3 methylpentanoate  (cytosol)

2. Isoleucine dehydrogenase, EC 1.4.1.20, 1.4.1.9
   H2O + L-Isoleucine + NAD+ ⇌ H+ + NADH + Ammonium + R 2 Oxo 3 methylpentanoate  (cytosol)
   Genes: WP_035568559.1

3. Gamma glutamyltransferase, EC 3.4.19, 3.4.19.13
   Reduced glutathione + H2O ⇌ Cys-Gly + L-Glutamate  (extracellular space)
   Genes: WP_051595933.1

4. Imidazoleglycerol phosphate dehydratase, EC 4.2.1.19
   D-erythro-1-(Imidazol-4-yl)glycerol 3-phosphate + H+ → H2O + 3-(Imidazol-4-yl)-2-oxopropyl phosphate  (cytosol)
   Genes: WP_035569671.1

5. Histidinol phosphate transaminase, EC 2.6.1.9
   L-Glutamate + 3-(Imidazol-4-yl)-2-oxopropyl phosphate → 2-Oxoglutarate + H+ + L-Histidinol phosphate  (cytosol)
   Genes: WP_035572698.1

6. Ornithine carbamoyltransferase, EC 2.1.3.3
   Carbamoyl phosphate + L Ornithine ⇌ L-Citrulline + H+ + Phosphate  (cytosol)
   Genes: WP_035568967.1

7. O succinylhomoserine lyase  methanethiol, EC 4.2.99.9
   O-Succinyl-L-homoserine + Methanethiol → H+ + L-Methionine + Succinate  (cytosol)

8. L methionine S oxide reductase  H2O2
   Hydrogen peroxide + L-Methionine → H2O + L Methionine S oxide  (cytosol)
   Genes: WP_035569071.1

9. L methionine S oxide reductase  trdrd, EC 1.8.4.13, 1.8.4.14
   Reduced thioredoxin + L Methionine S oxide → H2O + L-Methionine + Oxidized thioredoxin  (cytosol)
   Genes: WP_035569071.1

Subsystem: Amino acids and related molecules